# Shigellosis - Gibbsiella quercinecans
KEGG pathway gqu05131
Organism: Gibbsiella quercinecans (Prokaryotes > Bacteria > Enterobacteria > Gibbsiella)
Genes are placed on KEGG's reference pathway by orthology. The organism may not use every step.
Class: Human Diseases > Infectious disease: bacterial

Shigellosis, or bacillary dysentery, is an intestinal infection caused by Shigella, a genus of enterobacteria. Shigella are potential food-borne pathogens that are capable of colonizing the intestinal epithelium by exploiting epithelial-cell functions and circumventing the host innate immune response. During basolateral entry into the host-cell cytoplasm, Shigella deliver a subset of effectors into the host cells through the type III secretion system. The effectors induce membrane ruffling through the stimulation of the Rac1-WAVE-Arp2/3 pathway, enabling bacterial entry into the epithelial cells. During multiplication within the cells, Shigella secrete another subset of effectors. VirG induces actin polymerization at one pole of the bacteria, allowing the bacteria to spread intracellularly and to infect adjacent cells. OspF, OspG and IpaH(9.8) downregulate the production of proinflammatory cytokines such as IL-8, helping bacteria circumvent the innate immune response.

Genes:
* AWC35_10555: fimbrial protein [K07345]
